Monobactam biosynthesis - Kocuria rosea
KEGG pathway krs00261
Organism: Kocuria rosea (Prokaryotes > Bacteria > Actinomycetota > Kocuria)
Projected from a reference pathway through KEGG orthologs, so not all of it need apply to this organism.
Class: Metabolism > Biosynthesis of other secondary metabolites

Monobactams are beta-lactam antibiotics containing a monocyclic beta-lactam nucleus, which is structurally different from penicillin and cephalosporin core structures with another fused ring. This diagram shows biosynthesis of nocardicin A, a naturally occurring monobactam, via the pentapeptide formed by condensation of L-4-hydroxyphenylglycine (L-pHPG), L-arginine and L-serine. Other naturally occurring monobactams are also shown but the biosynthetic pathway is not yet fully characterized. Sulfazecin and other 3-aminomonobactamic acid derivatives are derived from serine or threonine, and tabtoxinine-beta-lactam is a phytotoxin. Aztreonam, a synthetic monobactam originally isolated as SQ 26,180 from Chromobacterium violaceum, is the first clinically used monobactam.

Reactions:
  L-Aspartate => 4-Phospho-L-aspartate. ATP + L-Aspartate <=> ADP + 4-Phospho-L-aspartate (R00480, EC 2.7.2.4). Catalysed by aspartate kinase: EQG70_03700.
  Sulfate => Adenylyl sulfate. ATP + Sulfate <=> Diphosphate + Adenylyl sulfate (R00529, EC 2.7.7.4). Catalysed by sulfate adenylyltransferase subunit 1: EQG70_02990; sulfate adenylyltransferase subunit 2: cysD (EQG70_02985).
  Pyruvate + L-Aspartate 4-semialdehyde => (2S,4S)-4-Hydroxy-2,3,4,5-tetrahydrodipicolinate. L-Aspartate 4-semialdehyde + Pyruvate <=> (2S,4S)-4-Hydroxy-2,3,4,5-tetrahydrodipicolinate + H2O (R10147, EC 4.3.3.7). Catalysed by 4-hydroxy-tetrahydrodipicolinate synthase: dapA (EQG70_02120), EQG70_09085, EQG70_10405, dapA (EQG70_11800), EQG70_17830.
  (2S,4S)-4-Hydroxy-2,3,4,5-tetrahydrodipicolinate => 2,3,4,5-Tetrahydrodipicolinate. 2,3,4,5-Tetrahydrodipicolinate + NAD+ + H2O <=> (2S,4S)-4-Hydroxy-2,3,4,5-tetrahydrodipicolinate + NADH + H+ (R04198, EC 1.17.1.8). Catalysed by 4-hydroxy-tetrahydrodipicolinate reductase: EQG70_11810.
  (2S,4S)-4-Hydroxy-2,3,4,5-tetrahydrodipicolinate => 2,3,4,5-Tetrahydrodipicolinate. 2,3,4,5-Tetrahydrodipicolinate + NADP+ + H2O <=> (2S,4S)-4-Hydroxy-2,3,4,5-tetrahydrodipicolinate + NADPH + H+ (R04199, EC 1.17.1.8). Catalysed by 4-hydroxy-tetrahydrodipicolinate reductase: EQG70_11810.

Other genes on the map:
  asd (EQG70_05595): aspartate-semialdehyde dehydrogenase [K00133; EC 1.2.1.11]
